Lipoprotein biosynthesis (signal peptide cleavage) in Leptospira harrisiae

Class: Protein modification. Proteins placed by automatic annotation (unreviewed entries).

Other members. Genes: lspA (CH364_07670, A0A2N0AP03)
